Organism: Zea mays
Source: MapMan bin assignment (PLAZA 5.0)

Genes assigned to this bin (2):
- LOC542012 (translocon of outer membrane of chloroplast35)
- LOC542502 (translocon at outer membrane of chloroplast34)

MapMan bin: Protein translocation > chloroplast > outer envelope TOC translocation system > receptor GTPase (Toc33/Toc34)
Identifier: 23.1.2.3
Parent bin: Protein translocation > chloroplast > outer envelope TOC translocation system
